Organism: Tortispora caseinolytica NRRL Y-17796. Proteins placed by automatic annotation (unreviewed entries).

Member: 3-hydroxyisobutyrate dehydrogenase (EC 1.1.1.31). Genes: CANCADRAFT_140437 (A0A1E4TCW6)
  3-hydroxy-2-methylpropanoate + NAD(+) = 2-methyl-3-oxopropanoate + NADH + H(+) [RHEA:17681]

Pathway: L-valine degradation (amino-acid degradation) in Tortispora caseinolytica NRRL Y-17796.
